A KEGG organism pathway
Organism: Microbacterium limosum (Prokaryotes > Bacteria > Actinomycetota > Microbacterium)
The steps and any description are KEGG's general ones. This genome's genes are matched to them by orthology.

Reactions:
- Dolichyl phosphate D-mannose + [Protein]-L-serine => (Man)1 (Ser/Thr)1. Dolichyl phosphate D-mannose + [Protein]-L-serine <=> Dolichyl phosphate + G13027 (R07620, EC 2.4.1.109). Catalysed by dolichyl-phosphate-mannose-protein mannosyltransferase: RYJ27_09745.

Name of this pathway: Mannose type O-glycan biosynthesis - Microbacterium limosum
KEGG pathway mliy00515
Class: Metabolism > Glycan biosynthesis and metabolism

Biosynthesis of mammalian O-mannosyl glycans is initiated by the transfer of mannose from mannose-P-Dol to serine or threonine residue, followed by extensions with N-acetylglucosamine (GlcNAc) and galactose (Gal) to generate core M1, M2 and M3 glycans. Core M1 and M2 glycans can then be further attached by fucose residues, sialic acid terminals and sulfatded glucuroinc acid terminals. Core M3 glycan is involved in the synthesis of alpha-dystroglycan, a heavily glycosylated protein found in muscle and brain tissues. Core M3 glycan contains a tandem repeat of ribitol 5-phosphate (Rbo5P) and -alpha3-GlcA-beta3-Xyl- repeating structures. Defects of genes encoding core glycans and modified core M3 glycans are associated with various congenital diseases, such as muscular dystrophies caused by reduced O-mannosylation of alpha-dystroglycan in skeletal muscles.
